Pathway: Limonene and pinene degradation - Agrobacterium fabrum
KEGG pathway atu00903
Organism: Agrobacterium fabrum (Prokaryotes > Bacteria > Alphaproteobacteria > Agrobacterium)
Projected from a reference pathway through KEGG orthologs, so not all of it need apply to this organism.
Class: Metabolism > Metabolism of terpenoids and polyketides

Reactions:
- Perillyl aldehyde => Perillic acid. Perillyl aldehyde + H2O + NAD+ <=> Perillic acid + NADH + H+ (R06366, EC 1.2.1.3). Catalysed by aldehyde dehydrogenase (NAD+): Atu3950, Atu3401, Atu4849, Atu4153.

Other genes on the map:
- fadB (Atu0322): enoyl CoA hydratase [K01692; EC 4.2.1.17]
- Atu3505: enoyl-CoA hydratase [K01692; EC 4.2.1.17]
- fadB (Atu0503): enoyl-CoA hydratase [K01782; EC 1.1.1.35, 4.2.1.17, 5.1.2.3]
